Organism: Polymorphum gilvum SL003B-26A1, genome GCF_000192745.1 (Alphaproteobacteria); 10 of 21 orthologous groups of one pathway present.

- TufA, Translation elongation factor EF-Tu, a GTPase (COG0050): SL003B_RS08720 (WP_013652468.1, 396 aa)
- Pth, Peptidyl-tRNA hydrolase (COG0193; EC 3.1.1.29): SL003B_RS06000 (WP_013651933.1, 249 aa)
- PrfA, Protein chain release factor RF1 (COG0216): SL003B_RS02380 (WP_013651234.1, 357 aa)
- Efp, Translation elongation factor P (EF-P)/translation initiation factor 5A (eIF-5A) (COG0231): SL003B_RS04560 (WP_013651648.1, 187 aa)
- Tsf, Translation elongation factor EF-Ts (COG0264): SL003B_RS10605 (WP_013652837.1, 307 aa)
- InfC, Translation initiation factor IF-3 (COG0290): SL003B_RS00980 (WP_083812014.1, 180 aa)
- FusA, Translation elongation factor EF-G, a GTPase (COG0480): SL003B_RS06335 (WP_013651998.1, 687 aa), SL003B_RS08785 (WP_013652481.1, 691 aa)
- InfB, Translation initiation factor IF-2, a GTPase (COG0532): SL003B_RS21700 (WP_013655018.1, 875 aa)
- PrfB, Protein chain release factor PrfB (COG1186): SL003B_RS10390 (WP_148259288.1, 377 aa), SL003B_RS11565 (WP_013653027.1, 158 aa)
- PrfC, Peptide chain release factor RF-3 (COG4108): SL003B_RS15540 (WP_013653813.1, 542 aa)
Not found in this genome: SUI1 (COG0023), InfA (COG0361), SUI2 (COG1093), GCD2 (COG1184), eRF1 (COG1503), GCD7 (COG1601), TIF6 (COG1976), EFB1 (COG2092), SelB (COG3276), TEF1 (COG5256), GCD11 (COG5257)

Pathway or system: Translation factors.
